Organism: Streptomyces reniochalinae. Proteins placed by automatic annotation (unreviewed entries).

Sub-pathway: UDP-N-acetyl-alpha-D-glucosamine from N-acetyl-alpha-D-glucosamine 1-phosphate
Step 1 of 1: UDP-N-acetylglucosamine diphosphorylase (EC 2.7.7.23); glucosamine-1-phosphate N-acetyltransferase (EC 2.3.1.157). Genes: glmU (DQ392_05000, A0A367F0E0)
  N-acetyl-alpha-D-glucosamine 1-phosphate + UTP + H(+) = UDP-N-acetyl-alpha-D-glucosamine + diphosphate [RHEA:13509]
  alpha-D-glucosamine 1-phosphate + acetyl-CoA = N-acetyl-alpha-D-glucosamine 1-phosphate + CoA + H(+) [RHEA:13725]

Pathway: UDP-N-acetyl-alpha-D-glucosamine biosynthesis (nucleotide-sugar biosynthesis) in Streptomyces reniochalinae.
